Pathway: Oxidative phosphorylation - Haliotis asinina (tropical abalone)
KEGG pathway hasi00190
Organism: Haliotis asinina (tropical abalone) (Eukaryotes > Animals > other Protostomes > Mollusks)
Genes are placed on KEGG's reference pathway by orthology. The organism may not use every step.
Only part of this genome's gene assignments is listed here.
Class: Metabolism > Energy metabolism

## Reactions
  Succinate + Quinone => Fumarate + Hydroquinone. Quinone + Succinate <=> Hydroquinone + Fumarate (R02164, EC 1.3.5.1). Catalysed by succinate dehydrogenase (ubiquinone) flavoprotein subunit: 137277515; succinate dehydrogenase (ubiquinone) iron-sulfur subunit: 137268550; succinate dehydrogenase (ubiquinone) cytochrome b560 subunit: 137258296; succinate dehydrogenase (ubiquinone) membrane anchor subunit: 137264841.
  Ubiquinone + NADH + H+ => Ubiquinol + NAD+. Ubiquinone + NADH + H+ + 4 H+ <=> Ubiquinol + NAD+ + 4 H+ (R11945, EC 7.1.1.2). Catalysed by NADH dehydrogenase (ubiquinone) Fe-S protein 1: 137255661; NADH dehydrogenase (ubiquinone) Fe-S protein 2: 137287136; NADH dehydrogenase (ubiquinone) Fe-S protein 3: 137258189; NADH dehydrogenase (ubiquinone) Fe-S protein 7: 137277313; NADH dehydrogenase (ubiquinone) Fe-S protein 8: 137257669; NADH dehydrogenase (ubiquinone) flavoprotein 1: 137278053; NADH dehydrogenase (ubiquinone) flavoprotein 2: 137258950.
  Ubiquinone + Succinate <=> Ubiquinol + Fumarate (R13223, EC 1.3.5.1). Catalysed by succinate dehydrogenase (ubiquinone) flavoprotein subunit: 137277515; succinate dehydrogenase (ubiquinone) iron-sulfur subunit: 137268550.

## Other genes on the map
  137257746: ubiquinol-cytochrome c reductase iron-sulfur subunit [K00411; EC 7.1.1.8]
  137258835: ubiquinol-cytochrome c reductase cytochrome c1 subunit [K00413]
  137283184: ubiquinol-cytochrome c reductase core subunit 2 [K00415]
  137290657: ubiquinol-cytochrome c reductase subunit 6 [K00416]
  137274405: ubiquinol-cytochrome c reductase subunit 8 [K00418]
  137270829: F-type H+/Na+-transporting ATPase subunit alpha [K02111; EC 7.1.2.2, 7.2.2.1]
  137286160: F-type H+-transporting ATPase subunit b [K02127]
  137297634: F-type H+-transporting ATPase subunit c [K02128]
  137265434: F-type H+-transporting ATPase subunit e [K02129]
  137284217: F-type H+-transporting ATPase subunit f [K02130]
  137287539: F-type H+-transporting ATPase subunit 6 [K02131]
  137277396: F-type H+-transporting ATPase subunit alpha [K02132]
  137290683: F-type H+-transporting ATPase subunit delta [K02134]
  137296994: F-type H+-transporting ATPase subunit gamma [K02136]
  137286182: F-type H+-transporting ATPase subunit O [K02137]
  137285248: F-type H+-transporting ATPase subunit d [K02138]
  137287091: F-type H+-transporting ATPase subunit g [K02140]
  137277575: V-type H+-transporting ATPase subunit H [K02144]
  137288832: V-type H+-transporting ATPase subunit A [K02145; EC 7.1.2.2]
  137257818: V-type H+-transporting ATPase subunit d [K02146]
  137266304: V-type H+-transporting ATPase subunit B [K02147]
  137261251: V-type H+-transporting ATPase subunit C [K02148]
  137293706: V-type H+-transporting ATPase subunit D [K02149]
  137288114: V-type H+-transporting ATPase subunit E [K02150]
  137299126: V-type H+-transporting ATPase subunit F [K02151]
  137273706: V-type H+-transporting ATPase subunit G [K02152]
  137273975: V-type H+-transporting ATPase 16kDa proteolipid subunit [K02155]
  137283322: heme o synthase [K02257; EC 2.5.1.141]
  137283549: cytochrome c oxidase assembly protein subunit 11 [K02258]
  137265639: heme a synthase [K02259; EC 1.17.99.9]
  137258965: cytochrome c oxidase subunit 4 [K02263]
  137278333: cytochrome c oxidase subunit 5a [K02264]
  137290815: cytochrome c oxidase subunit 5b [K02265]
  137298407: cytochrome c oxidase subunit 6a [K02266]
  137283671: cytochrome c oxidase subunit 6b [K02267]
  137291788: cytochrome c oxidase subunit 6c [K02268]
  137294443: cytochrome c oxidase subunit 7a [K02270]
  137259843: cytochrome c oxidase subunit 7c [K02272]
  137296653: V-type H+-transporting ATPase S1 subunit [K03662]
  137298388: NADH:quinone reductase (non-electrogenic) [K03885; EC 1.6.5.9]
  137277143: NADH dehydrogenase (ubiquinone) Fe-S protein 4 [K03937]
  137290824: NADH dehydrogenase (ubiquinone) Fe-S protein 5 [K03938]
  137284160: NADH dehydrogenase (ubiquinone) Fe-S protein 6 [K03939]
  137282646: NADH dehydrogenase (ubiquinone) 1 alpha subcomplex subunit 1 [K03945]
  137272882: NADH dehydrogenase (ubiquinone) 1 alpha subcomplex subunit 2 [K03946]
  137298186: NADH dehydrogenase (ubiquinone) 1 alpha subcomplex subunit 4 [K03948]
  137295525: NADH dehydrogenase (ubiquinone) 1 alpha subcomplex subunit 5 [K03949]
  137284206: NADH dehydrogenase (ubiquinone) 1 alpha subcomplex subunit 6 [K03950]
  137290933: NADH dehydrogenase (ubiquinone) 1 alpha subcomplex subunit 7 [K03951]
  137297796: NADH dehydrogenase (ubiquinone) 1 alpha subcomplex subunit 8 [K03952]
  137261023: NADH dehydrogenase (ubiquinone) 1 alpha subcomplex subunit 9 [K03953]
  137255603: NADH dehydrogenase (ubiquinone) 1 alpha subcomplex subunit 10 [K03954]
  137284408: NADH dehydrogenase (ubiquinone) 1 alpha/beta subcomplex 1, acyl-carrier protein [K03955]
  137291354: NADH dehydrogenase (ubiquinone) 1 alpha subcomplex subunit 11 [K03956]
  137287456: NADH dehydrogenase (ubiquinone) 1 beta subcomplex subunit 2 [K03958]
  137298817: NADH dehydrogenase (ubiquinone) 1 beta subcomplex subunit 3 [K03959]
  137286416: NADH dehydrogenase (ubiquinone) 1 beta subcomplex subunit 4 [K03960]
  137267984: NADH dehydrogenase (ubiquinone) 1 beta subcomplex subunit 5 [K03961]
  137291648: NADH dehydrogenase (ubiquinone) 1 beta subcomplex subunit 6 [K03962]
  137290760: NADH dehydrogenase (ubiquinone) 1 beta subcomplex subunit 7 [K03963]
  137287643: NADH dehydrogenase (ubiquinone) 1 beta subcomplex subunit 8 [K03964]
  137258315: NADH dehydrogenase (ubiquinone) 1 beta subcomplex subunit 9 [K03965]
  137283335: NADH dehydrogenase (ubiquinone) 1 beta subcomplex subunit 10 [K03966]
  137274032: NADH dehydrogenase (ubiquinone) 1 subunit C2 [K03968]
  137256054: cytochrome c [K08738]
  137295651: NADH dehydrogenase (ubiquinone) 1 beta subcomplex subunit 11 [K11351]
  137295578: NADH dehydrogenase (ubiquinone) 1 alpha subcomplex subunit 12 [K11352]
  137277620: NADH dehydrogenase (ubiquinone) 1 alpha subcomplex subunit 13 [K11353]
  137265424: phospholysine phosphohistidine inorganic pyrophosphate phosphatase-like [K11725; EC 3.6.1.1, 3.1.3.-]
  137284505: nucleosome-remodeling factor 38 kDa subunit [K11726; EC 3.6.1.1]

## Modules complete in this genome
  NADH dehydrogenase (ubiquinone) Fe-S protein/flavoprotein complex, mitochondria (M00143)
  Succinate dehydrogenase (ubiquinone) (M00148)
